# Aminoacyl-tRNA biosynthesis - Lentisphaera profundi
KEGG pathway lpro00970
Organism: Lentisphaera profundi (Prokaryotes > Bacteria > Lentisphaerota > Lentisphaera)
The steps and any description are KEGG's general ones. This genome's genes are matched to them by orthology.
Only part of this genome's gene assignments is listed here.
Class: Genetic Information Processing > Translation

Reactions:
* L-Tyrosine => L-Tyrosyl-tRNA(Tyr). ATP + L-Tyrosine + tRNA(Tyr) <=> AMP + Diphosphate + L-Tyrosyl-tRNA(Tyr) (R02918, EC 6.1.1.1). Catalysed by tyrosyl-tRNA synthetase: tyrS (PQO03_07100).
* L-Alanine => L-Alanyl-tRNA. ATP + L-Alanine + tRNA(Ala) <=> AMP + Diphosphate + L-Alanyl-tRNA (R03038, EC 6.1.1.7). Catalysed by alanyl-tRNA synthetase: alaS (PQO03_11175).
* L-Arginine => L-Arginyl-tRNA(Arg). ATP + L-Arginine + tRNA(Arg) <=> AMP + Diphosphate + L-Arginyl-tRNA(Arg) (R03646, EC 6.1.1.19). Catalysed by arginyl-tRNA synthetase: argS (PQO03_18325).
* L-Asparagine => L-Asparaginyl-tRNA(Asn). ATP + L-Asparagine + tRNA(Asn) <=> AMP + Diphosphate + L-Asparaginyl-tRNA(Asn) (R03648, EC 6.1.1.22). Catalysed by asparaginyl-tRNA synthetase: asnS (PQO03_11160).
* L-Asparaginyl-tRNA(Asn) => L-Aspartyl-tRNA(Asn). L-Asparaginyl-tRNA(Asn) + L-Glutamate + Orthophosphate + ADP <=> L-Aspartyl-tRNA(Asn) + L-Glutamine + ATP + H2O (R04212, EC 6.3.5.6). Catalysed by aspartyl-tRNA(Asn)/glutamyl-tRNA(Gln) amidotransferase subunit A: gatA (PQO03_05350); aspartyl-tRNA(Asn)/glutamyl-tRNA(Gln) amidotransferase subunit B: gatB (PQO03_05355); aspartyl-tRNA(Asn)/glutamyl-tRNA(Gln) amidotransferase subunit C: gatC (PQO03_05345).
* L-Cysteine => L-Cysteinyl-tRNA(Cys). ATP + L-Cysteine + tRNA(Cys) <=> AMP + Diphosphate + L-Cysteinyl-tRNA(Cys) (R03650, EC 6.1.1.16). Catalysed by cysteinyl-tRNA synthetase: cysS (PQO03_02125).
* Glutaminyl-tRNA => L-Glutamyl-tRNA(Gln). Glutaminyl-tRNA + L-Glutamate + Orthophosphate + ADP <=> L-Glutamyl-tRNA(Gln) + L-Glutamine + ATP + H2O (R03905, EC 6.3.5.7). Catalysed by aspartyl-tRNA(Asn)/glutamyl-tRNA(Gln) amidotransferase subunit A: gatA; aspartyl-tRNA(Asn)/glutamyl-tRNA(Gln) amidotransferase subunit B: gatB; aspartyl-tRNA(Asn)/glutamyl-tRNA(Gln) amidotransferase subunit C: gatC.
* Glycine => Glycyl-tRNA(Gly). ATP + Glycine + tRNA(Gly) <=> AMP + Diphosphate + Glycyl-tRNA(Gly) (R03654, EC 6.1.1.14). Catalysed by glycyl-tRNA synthetase: PQO03_04095.
* L-Histidine => L-Histidyl-tRNA(His). ATP + L-Histidine + tRNA(His) <=> AMP + Diphosphate + L-Histidyl-tRNA(His) (R03655, EC 6.1.1.21). Catalysed by histidyl-tRNA synthetase: hisS (PQO03_13405).
* L-Isoleucine => L-Isoleucyl-tRNA(Ile). ATP + L-Isoleucine + tRNA(Ile) <=> AMP + Diphosphate + L-Isoleucyl-tRNA(Ile) (R03656, EC 6.1.1.5). Catalysed by isoleucyl-tRNA synthetase: ileS (PQO03_20765).
* L-Leucine => L-Leucyl-tRNA. ATP + L-Leucine + tRNA(Leu) <=> AMP + Diphosphate + L-Leucyl-tRNA (R03657, EC 6.1.1.4). Catalysed by leucyl-tRNA synthetase: leuS (PQO03_17530).
* L-Lysine => L-Lysyl-tRNA. ATP + L-Lysine + tRNA(Lys) <=> AMP + Diphosphate + L-Lysyl-tRNA (R03658, EC 6.1.1.6). Catalysed by lysyl-tRNA synthetase, class II: lysS (PQO03_21295).
* L-Methionine => L-Methionyl-tRNA. ATP + L-Methionine + tRNA(Met) <=> AMP + Diphosphate + L-Methionyl-tRNA (R03659, EC 6.1.1.10). Catalysed by methionyl-tRNA synthetase: metG (PQO03_07870).
* L-Methionyl-tRNA + 10-Formyltetrahydrofolate <=> Tetrahydrofolate + N-Formylmethionyl-tRNA (R03940, EC 2.1.2.9). Catalysed by methionyl-tRNA formyltransferase: fmt (PQO03_10450).
* L-Phenylalanine => L-Phenylalanyl-tRNA(Phe). ATP + L-Phenylalanine + tRNA(Phe) <=> AMP + Diphosphate + L-Phenylalanyl-tRNA(Phe) (R03660, EC 6.1.1.20). Catalysed by phenylalanyl-tRNA synthetase alpha chain: pheS (PQO03_19890); phenylalanyl-tRNA synthetase beta chain: pheT (PQO03_19895).
* L-Proline => L-Prolyl-tRNA(Pro). ATP + L-Proline + tRNA(Pro) <=> AMP + Diphosphate + L-Prolyl-tRNA(Pro) (R03661, EC 6.1.1.15). Catalysed by prolyl-tRNA synthetase: PQO03_03005.
* L-Serine => L-Seryl-tRNA(Ser). ATP + L-Serine + tRNA(Ser) <=> AMP + Diphosphate + L-Seryl-tRNA(Ser) (R03662, EC 6.1.1.11). Catalysed by seryl-tRNA synthetase: serS (PQO03_03780).
* L-Threonine => L-Threonyl-tRNA(Thr). ATP + L-Threonine + tRNA(Thr) <=> AMP + Diphosphate + L-Threonyl-tRNA(Thr) (R03663, EC 6.1.1.3). Catalysed by threonyl-tRNA synthetase: thrS (PQO03_16950).
* L-Tryptophan => L-Tryptophanyl-tRNA(Trp). ATP + L-Tryptophan + tRNA(Trp) <=> AMP + Diphosphate + L-Tryptophanyl-tRNA(Trp) (R03664, EC 6.1.1.2). Catalysed by tryptophanyl-tRNA synthetase: trpS (PQO03_02365).
* L-Valine => L-Valyl-tRNA(Val). ATP + L-Valine + tRNA(Val) <=> AMP + Diphosphate + L-Valyl-tRNA(Val) (R03665, EC 6.1.1.9). Catalysed by valyl-tRNA synthetase: PQO03_00370.
* L-Aspartate => L-Aspartyl-tRNA(Asp). tRNA(Asp) + L-Aspartate + ATP <=> L-Aspartyl-tRNA(Asp) + Diphosphate + AMP (R05577, EC 6.1.1.12). Catalysed by aspartyl-tRNA synthetase: aspS (PQO03_11820), aspS (PQO03_19675).
* L-Glutamate => L-Glutamyl-tRNA(Glu). tRNA(Glu) + L-Glutamate + ATP <=> L-Glutamyl-tRNA(Glu) + Diphosphate + AMP (R05578, EC 6.1.1.17). Catalysed by glutamyl-tRNA synthetase: PQO03_10470, PQO03_14835.
* L-Serine => L-Seryl-tRNA(Sec). ATP + L-Serine + tRNA(Sec) <=> AMP + Diphosphate + L-Seryl-tRNA(Sec) (R08218, EC 6.1.1.11). Catalysed by seryl-tRNA synthetase: serS.

Other genes on the map:
* PQO03_08110: tRNA-Asn [K14220]
* PQO03_03520: tRNA-Ile [K14227]
